Organism: Hordeum vulgare subsp. vulgare
Source: BarleyCyc enzyme list, placed on PMN pathways by enzyme name (computationally predicted pathway/genome database)

Reactions in order:
1. a (2R,3S,4S)-leucoanthocyanidin + 2-oxoglutarate + dioxygen => a (4S)- 2,3-dehydroflavan-3,4-diol + succinate + CO2 + H2O (EC 1.14.20.4)
   enzyme: Anthocyanidin synthase, encoded by HORVU.MOREX.r3.5HG0509790, HORVU.MOREX.r3.3HG0303730, HORVU.MOREX.r3.1HG0015470, HORVU.MOREX.r3.6HG0609670, HORVU.MOREX.r3.5HG0466060
2. a (4S)- 2,3-dehydroflavan-3,4-diol + H+ => an anthocyanidin with a 3-hydroxy group + H2O (spontaneous)
3. an anthocyanidin with a 3-hydroxy group + 2 NAD(P)H + H+ => a (2R,3R)-flavan-3-ol + 2 NAD(P)+ (EC 1.3.1.77)
   no enzyme is linked to this step in the database
4. a (2R,3R)-flavan-3-ol + UDP-α-D-glucose => a (2R,3R)-flavan-3-ol-3'-O-glucoside + UDP + H+ (EC 2.4.1)
   no enzyme is linked to this step in the database
5. a (2R,3S,4S)-leucoanthocyanidin + NADPH + H+ => a (2R,3S)-flavan-3-ol + NADP+ + H2O (EC 1.17.1.3)
   enzyme: leucoanthocyanidin reductase, encoded by HORVU.MOREX.r3.4HG0390690
6. a (2R,3S)-flavan-3-ol + UDP-α-D-glucose => a (2R,3S)-flavan-3-ol-3'-O-glucoside + UDP + H+ (EC 2.4.1)
   no enzyme is linked to this step in the database
7. a (2R,3R)-flavan-3-ol-3'-O-glucoside + a (2R,3S)-flavan-3-ol-3'-O-glucoside + dioxygen => a proanthocyanidin + 2 H2O + 2 β-D-glucopyranose
   no enzyme is linked to this step in the database
   follows step 4

Genes (6): HORVU.MOREX.r3.5HG0509790, HORVU.MOREX.r3.3HG0303730, HORVU.MOREX.r3.1HG0015470, HORVU.MOREX.r3.6HG0609670, HORVU.MOREX.r3.5HG0466060, HORVU.MOREX.r3.4HG0390690

The pathway described above is: proanthocyanidins biosynthesis from flavanols

Identifier: PWY-641
Pathway class: Proanthocyanidin Biosynthesis
Linked pathways: an anthocyanidin -> anthocyanin biosynthesis; (2R,3S,4S)-leucocyanidin -> leucopelargonidin and leucocyanidin biosynthesis; (2R,3S,4S)-leucopelargonidin -> leucopelargonidin and leucocyanidin biosynthesis
Evidence in the reference record: experimental
References: PMID 12376625, 12368498, 11549766, 11283341

Summary (from the reference record of this pathway):
Proanthocyanin biosynthesis occurs in Arabidopsis mainly in the seed coat. Proanthocyanidin is a condensed tannin, or polymeric flavonol.
